Organism: Staphylococcus pseudintermedius. Proteins placed by automatic annotation (unreviewed entries).

Sub-pathway: NH(3) and pyruvate from L-alanine
Step 1 of 1: alanine dehydrogenase (EC 1.4.1.1). Genes: ald1 (T2I4H1), EGV54_07675 (A0A1B1P4Q5), ald (EGV54_02235, A0A2A4ELQ5)
  L-alanine + NAD(+) + H2O = pyruvate + NH4(+) + NADH + H(+) [RHEA:18405]

Pathway: L-alanine degradation via dehydrogenase pathway (amino-acid degradation) in Staphylococcus pseudintermedius.
